# Sirt6
Organism: Rattus norvegicus (translated from human by orthology)
Evidence: text mining, prediction, high-throughput screens or automatic expansion of pathway diagrams; not curated as such by hand
Identifier: A6K863

Text-mined or predicted regulation:
1. A6J4J4 acts on Sirt6 [Sparser; PMID 29717979]
2. Acta1 (Actin, alpha skeletal muscle) acts on Sirt6 [Sparser; PMID 30504065]
3. Col10a1 acts on Sirt6 [Sparser; PMID 30504065]
4. Nrf1 induces transcription of Sirt6 [ExTRI; PMID 20816089]
5. Transcription factors without a cited paper, each regulates transcription of Sirt6: A0A8I6ASJ8, A6JL60 [ENCODE-proximal]; Ets1, Tfap2c [PAZAR, DoRothEA confidence D]